MapMan bin: DNA damage response > homologous recombination repair (HR) > Smc5-Smc6 complex > NSE1-NSE3-NSE4 subcomplex > ubiquitin ligase component NSE1
Species: Aegilops tauschii
Database: MapMan bin assignment (PLAZA 5.0)
Identifier: 14.3.6.2.2
Parent bin: DNA damage response > homologous recombination repair (HR) > Smc5-Smc6 complex > NSE1-NSE3-NSE4 subcomplex

Genes assigned to this bin (1):
- AET5Gv20368900
